# Protein biosynthesis > ribosome biogenesis > small ribosomal subunit (SSU) > SSU processome > pre-40S ribosomal subunit nuclear assembly > UtpC module

Organism: Phyllostachys edulis
Source: MapMan bin assignment (PLAZA 5.0)

Protein biosynthesis > ribosome biogenesis > small ribosomal subunit (SSU) > SSU processome > pre-40S ribosomal subunit nuclear assembly > UtpC module > assembly factor (UTP22) (5):
- PH02Gene47354
- PH02Gene46841
- PH02Gene35972
- PH02Gene35261
- PH02Gene51014

Protein biosynthesis > ribosome biogenesis > small ribosomal subunit (SSU) > SSU processome > pre-40S ribosomal subunit nuclear assembly > UtpC module > assembly factor (RRP7) (2):
PH02Gene08131 PH02Gene16463

Identifier: 17.1.3.2.1.4
Parent bin: Protein biosynthesis > ribosome biogenesis > small ribosomal subunit (SSU) > SSU processome > pre-40S ribosomal subunit nuclear assembly
Child terms with annotated genes: Protein biosynthesis > ribosome biogenesis > small ribosomal subunit (SSU) > SSU processome > pre-40S ribosomal subunit nuclear assembly > UtpC module > assembly factor (UTP22) (5); Protein biosynthesis > ribosome biogenesis > small ribosomal subunit (SSU) > SSU processome > pre-40S ribosomal subunit nuclear assembly > UtpC module > assembly factor (RRP7) (2)
